NAD(+) biosynthesis in Bifidobacterium bohemicum DSM 22767

Class: Cofactor biosynthesis. Proteins placed by automatic annotation (unreviewed entries).

Sub-pathway: deamido-NAD(+) from nicotinate D-ribonucleotide
Step 1 of 1: nicotinate-nucleotide adenylyltransferase (EC 2.7.7.18). Genes: nadD (BBOH_0119, A0A086ZJE7)
  nicotinate beta-D-ribonucleotide + ATP + H(+) = deamido-NAD(+) + diphosphate [RHEA:22860]

Sub-pathway: NAD(+) from deamido-NAD(+) (L-Gln route)
Step 1 of 1: NAD(+) synthase (glutamine-hydrolyzing) (EC 6.3.5.1). Genes: nadE (BBOH_1111, A0A086ZG30)
  deamido-NAD(+) + L-glutamine + ATP + H2O = L-glutamate + AMP + diphosphate + NAD(+) + H(+) [RHEA:24384]

Not placed at a step:
Other members. Genes: BBOH_1328 (A0A086ZEW6), BBOH_1329 (A0A086ZEW7)
